One subsystem of EMBL GEMs Photobacterium ganghwense DSM 22954, a genome-scale metabolic model of Photobacterium ganghwense DSM 22954: 13 reactions and 29 genes.
The model file names no subsystems; reactions are grouped by the subsystem or pathway that their identifiers have in BiGG, VMH, KEGG or MetaCyc, so a group may be only a fragment of its pathway.

reaction | equation | compartment | EC | gene rule | PMID
Acetate kinase | Acetate + ATP ⇌ Acetyl phosphate + ADP | cytosol | 2.7.2.15 | WP_047886670.1 or WP_047887413.1 | -
Phosphotransacetylase | Acetyl-CoA + Phosphate ⇌ Acetyl phosphate + CoA | cytosol | 2.3.1.8 | WP_047883571.1 or WP_047887414.1 | -
Acetyl-CoA synthetase | Acetate + ATP + CoA → Acetyl-CoA + AMP + Diphosphate | cytosol | 6.2.1.1 | WP_047885267.1 or WP_047886168.1 or WP_053061866.1 | -
Acetaldehyde dehydrogenase (acetylating) | Acetaldehyde + CoA + NAD+ ⇌ Acetyl-CoA + H+ + NADH | cytosol | 1.2.1.10 | WP_047883266.1 or WP_047885921.1 or WP_053061958.1 or (WP_047885921.1 and WP_047887707.1) | -
Acetaldehyde dehydrogenase | Acetyl-CoA + 2 H+ + 2 NADH → CoA + Ethanol + 2 NAD+ | cytosol | - | WP_047883266.1 or WP_047885921.1 | -
Alcohol dehydrogenase (ethanol) | Ethanol + NAD+ ⇌ Acetaldehyde + H+ + NADH | cytosol | 1.1.1.71 | WP_047883266.1 or WP_047883946.1 or WP_047884091.1 or WP_047886122.1 or WP_047887522.1 or WP_047887820.1 | -
Alcohol dehydrogenase  reverse rxn  acetaldehyde   ethanol | Acetaldehyde + H+ + NADH → Ethanol + NAD+ | cytosol | 1.1.1.71 | WP_047884091.1 or WP_047885921.1 or WP_047887522.1 | -
Aldose reductase (acetol) | Acetol + H+ + NADPH → (S)-Propane-1,2-diol + NADP+ | cytosol | - | - | -
D-lactate dehydrogenase | D-Lactate + NAD+ ⇌ H+ + NADH + Pyruvate | cytosol | 1.1.1.28 | WP_047883414.1 | -
Pyruvate formate lyase | CoA + Pyruvate → Acetyl-CoA + Formate | cytosol | 2.3.1.54 | WP_047887393.1 or (WP_047886453.1 and WP_047887395.1) or (WP_047887393.1 and WP_047887395.1) or (WP_047887818.1 and WP_047887819.1) or (WP_047886453.1 and WP_047887393.1 and WP_047887395.1) | -
Pyruvate flavodoxin oxidoreductase | CoA + H+ + Pyruvate + Flavodoxin (oxidized) - obsolete → Acetyl-CoA + CO2 + Flavodoxin (reduced) - obsolete | cytosol | 1.2.7.-, 1.2.7.1 | (WP_047884212.1 and WP_047886462.1) or (WP_047884212.1 and WP_047887775.1) or (WP_047884912.1 and WP_047886907.1) or (WP_047884912.1 and WP_047887622.1) | -
Pyruvate synthase | CoA + 2 Flavodoxin semi oxidized + Pyruvate → Acetyl-CoA + CO2 + 2 Flavodoxin reduced + H+ | cytosol | - | WP_047884212.1 or (WP_047884212.1 and WP_047886462.1) or (WP_047884212.1 and WP_047887775.1) | -
Oxaloacetate decarboxylase | H+ + Oxaloacetate → CO2 + Pyruvate | cytosol | 4.1.1.3 | WP_047884991.1 | -

Subsystem: Pyruvate metabolism